Carbohydrate-active enzymes of one genome, by CAZy family (locus or protein name [GenBank protein]).
Glycoside Hydrolases (GH) in 32 proteins; GlycosylTransferases (GT) in 32 proteins; Carbohydrate Esterases (CE) in 6 proteins; Carbohydrate-Binding Modules (CBM) in 22 proteins

GH1
  R9X47_11825 [XVE34004.1]
GH2
  R9X47_16915 (EbgA) [XVE34026.1]
GH3
  R9X47_27000 [XVE30761.1]
  R9X47_14955 [XVE28547.1]
GH4
  R9X47_27535 [XVE30862.1]
GH13
  R9X47_12710 (PulA) [XVE33645.1]
GH14+CBM20
  R9X47_14345 [XVE33932.1]
GH18
  R9X47_22945 [XVE30049.1]
  R9X47_04390 [XVE32046.1]
  R9X47_13855 [XVE33848.1]
  R9X47_11185 [XVE33353.1]
  R9X47_09705 [XVE33078.1]
GH23
  R9X47_04530 (fragment) [XVE32074.1]
  R9X47_27215 [XVE30803.1]
GH31
  R9X47_14320 [XVE33927.1]
GH36
  R9X47_22470 [XVE29954.1]
GH42
  R9X47_11980 [XVE33506.1]
GH65
  R9X47_11990 [XVE33508.1]
GH73
  R9X47_25735 [XVE30564.1]
GH77
  R9X47_14315 (MalQ) [XVE33926.1]
GH95
  R9X47_22500 [XVE29960.1]
  R9X47_22540 [XVE29968.1]
GH151
  R9X47_22510 [XVE29962.1]
GHnc
  R9X47_01030 [XVE31395.1]
  R9X47_10825 [XVE33285.1]
  R9X47_19130 [XVE29313.1]
GT2
  R9X47_07870 [XVE32723.1]
  R9X47_18480 [XVE29194.1]
  R9X47_03550 [XVE31881.1]
  R9X47_07875 [XVE32724.1]
  R9X47_03555 [XVE31882.1]
  R9X47_21005 [XVE29679.1]
  R9X47_00925 [XVE31375.1]
GT4
  R9X47_07920 (PelF) [XVE32733.1]
  R9X47_19100 [XVE29307.1]
  R9X47_04080 (fragment) [XVE31986.1]
  R9X47_06770 [XVE32507.1]
  R9X47_03535 [XVE31878.1]
  R9X47_19095 [XVE29306.1]
  R9X47_19085 [XVE29304.1]
  R9X47_19090 [XVE29305.1]
  R9X47_03545 [XVE31880.1]
  R9X47_05985 [XVE32356.1]
  R9X47_15205 [XVE28594.1]
  R9X47_09745 [XVE33086.1]
GT5
  R9X47_00125 (GlgA) [XVE31217.1]
  R9X47_12720 (GlgA) [XVE33647.1]
GT26
  R9X47_06755 [XVE32504.1]
GT28
  R9X47_16020 [XVE28751.1]
  R9X47_04450 [XVE32058.1]
GT35
  R9X47_12715 [XVE33646.1]
  R9X47_14310 [XVE33925.1]
GT51
  R9X47_26370 [XVE30636.1]
GT84+GH189+GH94
  R9X47_04290 [XVE32027.1]
GT119
  R9X47_00795 (SpovE) [XVE31350.1]
  R9X47_27370 (RodA) [XVE30831.1]
GT121
  R9X47_06775 [XVE32508.1]
  R9X47_26680 [XVE30698.1]
CE4
  R9X47_14965 [XVE28549.1]
  R9X47_25315 [XVE30508.1]
  R9X47_01925 [XVE31568.1]
  R9X47_10195 [XVE33175.1]
CE9
  R9X47_11495 (NagA) [XVE33412.1]
  R9X47_22190 (NagA) [XVE29900.1]
CBM5+GH18+CBM5
  R9X47_06230 [XVE32402.1]
CBM48+GH13
  R9X47_12735 (GlgB) [XVE33650.1]
CBM50
  R9X47_02275 [XVE31637.1]
  R9X47_01455 [XVE31479.1]
  R9X47_10850 [XVE33290.1]
  R9X47_20475 [XVE29575.1]
  R9X47_17610 [XVE29025.1]
  R9X47_05885 [XVE32337.1]
  R9X47_18525 [XVE29202.1]
  R9X47_05895 [XVE32339.1]
  R9X47_24535 [XVE30357.1]
  R9X47_10695 (SafA) [XVE33995.1]
  R9X47_23430 [XVE30142.1]
  R9X47_15565 [XVE28666.1]
CBM50+CBM50+CBM50+CBM50
  R9X47_28050 [XVE30962.1]
  R9X47_06730 [XVE32499.1]
  R9X47_24235 [XVE30298.1]
CBM50+CBM50+CBM50+GH18
  R9X47_24135 [XVE30278.1]
CBM50+CBM50+GH18
  R9X47_04120 [XVE31994.1]
CBM51
  R9X47_21065 [XVE29691.1]
CBM92
  R9X47_04825 [XVE32133.1]

The entry described above is Wukongibacter baidiensis DY30321.